Pectobacterium brasiliense 130
==============================

Carbohydrate-active enzymes of this genome, by CAZy family (locus or protein name [GenBank protein]).
Taxonomy ID: 180957
Lineage: cellular organisms; Bacteria; Pseudomonadati; Pseudomonadota; Gammaproteobacteria; Enterobacterales; Pectobacteriaceae; Pectobacterium
Glycoside Hydrolases (GH) in 54 proteins; GlycosylTransferases (GT) in 37 proteins; Polysaccharide Lyases (PL) in 15 proteins; Carbohydrate Esterases (CE) in 7 proteins; Carbohydrate-Binding Modules (CBM) in 12 proteins

GH1
  MBA20_14065 [UKY56175.1]
  MBA20_17510 [UKY56806.1]
  MBA20_13955 [UKY56153.1]
  MBA20_00060 [UKY57675.1]
  MBA20_13450 [UKY56061.1]
  MBA20_08480 (AscB) [UKY59202.1]
  MBA20_18830 (AscB) [UKY57049.1]
  MBA20_03775 [UKY58356.1]
  MBA20_09950 [UKY59475.1]
  MBA20_00180 [UKY57698.1]
GH2
  MBA20_13870 [UKY56138.1]
GH3
  MBA20_12830 (BglX) [UKY55947.1]
  MBA20_08230 (NagZ) [UKY59155.1]
GH4
  MBA20_05830 [UKY58713.1]
GH5+CBM3
  MBA20_09030 [UKY59305.1]
GH8
  MBA20_00370 (BcsZ) [UKY57734.1]
GH12
  MBA20_13050 [UKY55989.1]
GH13
  MBA20_07040 (TreC) [UKY59760.1]
GH23
  MBA20_05660 (MltF) [UKY58680.1]
  MBA20_02705 (SltY) [UKY58159.1]
  MBA20_12770 [UKY55935.1]
  MBA20_16355 (MltC) [UKY56591.1]
GH23+CBM50+CBM50
  MBA20_05210 (MltD) [UKY58604.1]
GH24
  MBA20_17770 [UKY56855.1]
GH28
  MBA20_04250 [UKY58445.1]
  MBA20_15750 [UKY56486.1]
  MBA20_15245 [UKY56392.1]
  MBA20_06425 [UKY58824.1]
GH31
  MBA20_08970 [UKY59293.1]
GH32
  MBA20_19860 [UKY57245.1]
GH33
  MBA20_03405 [UKY58288.1]
GH36
  MBA20_18365 [UKY56966.1]
GH42
  MBA20_06095 [UKY58765.1]
GH43
  MBA20_03235 [UKY59716.1]
GH43+CBM91
  MBA20_02965 [UKY58207.1]
  MBA20_09805 [UKY59451.1]
GH53
  MBA20_06100 [UKY59749.1]
GH53+CBM13
  MBA20_17525 [UKY56808.1]
GH73
  MBA20_07720 (FlgJ) [UKY59059.1]
GH77
  MBA20_01430 (MalQ) [UKY57927.1]
GH102
  MBA20_16135 (MltA) [UKY56556.1]
GH103
  MBA20_07440 [UKY59010.1]
  MBA20_15805 (MltB) [UKY56497.1]
GH104
  MBA20_17665 [UKY56834.1]
GH105
  MBA20_03485 [UKY58303.1]
  MBA20_04220 [UKY58439.1]
GH186
  MBA20_08055 [UKY59768.1]
GHnc
  MBA20_13200 [UKY56016.1]
  MBA20_07845 [UKY59082.1]
  MBA20_16710 [UKY59860.1]
  MBA20_16780 [UKY59861.1]
  MBA20_08175 (MltG) [UKY59144.1]
GT2
  MBA20_10665 [UKY59612.1]
  MBA20_21010 [UKY59891.1]
  MBA20_08060 (MdoH) [UKY59122.1]
  MBA20_16940 [UKY56695.1]
  MBA20_00380 (BcsA) [UKY57736.1]
  MBA20_09410 [UKY59377.1]
  MBA20_14115 [UKY56185.1]
  MBA20_06265 (ArnC) [UKY58797.1]
  MBA20_22020 [UKY57630.1]
  MBA20_14165 [UKY56195.1]
GT4
  MBA20_16930 [UKY56694.1]
  MBA20_14140 [UKY56190.1]
  MBA20_14150 [UKY56192.1]
  MBA20_16935 [UKY59864.1]
  MBA20_14145 [UKY56191.1]
GT5
  MBA20_01395 (GlgA) [UKY57920.1]
GT9
  MBA20_20995 (RfaC) [UKY57449.1]
  MBA20_21000 (RfaQ) [UKY57450.1]
  MBA20_20990 (RfaF) [UKY57448.1]
  MBA20_21025 [UKY57453.1]
GT19
  MBA20_15925 (LpxB) [UKY56519.1]
GT26
  MBA20_01125 (RffM) [UKY57872.1]
GT28
  MBA20_03125 (MurG) [UKY58238.1]
GT30
  MBA20_21015 (WaaA) [UKY57452.1]
GT35
  MBA20_01400 (GlgP) [UKY57921.1]
  MBA20_01425 (MalP) [UKY57926.1]
GT41
  MBA20_07825 [UKY59078.1]
GT51
  MBA20_20105 (MtgA) [UKY57291.1]
  MBA20_05360 (MrcB) [UKY58629.1]
  MBA20_01615 (MrcA) [UKY57964.1]
GT56
  MBA20_01115 [UKY57870.1]
GT81
  MBA20_10445 [UKY59568.1]
GT83
  MBA20_06280 (ArnT) [UKY58800.1]
GT119
  MBA20_14845 (MrdB) [UKY56317.1]
  MBA20_03120 (FtsW) [UKY58237.1]
GT120
  MBA20_01120 (WzyE) [UKY57871.1]
GT121
  MBA20_21005 [UKY57451.1]
PL1
  MBA20_13820 [UKY56130.1]
  MBA20_01760 [UKY57988.1]
  MBA20_06420 [UKY58823.1]
  MBA20_01765 [UKY57989.1]
  MBA20_01755 [UKY57987.1]
  MBA20_01770 [UKY57990.1]
PL2
  MBA20_11175 [UKY55640.1]
  MBA20_09765 [UKY59443.1]
PL3
  MBA20_09705 [UKY59434.1]
  MBA20_15755 [UKY56487.1]
PL4
  MBA20_18080 [UKY56913.1]
PL9
  MBA20_21960 [UKY57619.1]
  MBA20_11855 [UKY55765.1]
PL22
  MBA20_11300 [UKY55663.1]
PL38
  MBA20_20100 [UKY57290.1]
CE4
  MBA20_18200 (PuuE) [UKY56936.1]
CE8
  MBA20_21325 [UKY57508.1]
  MBA20_05690 [UKY58686.1]
CE9
  MBA20_14695 (NagA) [UKY59832.1]
CE11
  MBA20_03155 (LpxC) [UKY59715.1]
CE12
  MBA20_05695 [UKY58687.1]
CE12+CBM109
  MBA20_09975 [UKY59479.1]
CBM32
  MBA20_18490 [UKY56987.1]
CBM48+GH13
  MBA20_01385 (GlgX) [UKY57918.1]
  MBA20_01380 (GlgB) [UKY57917.1]
CBM50
  MBA20_04385 (NlpD) [UKY58470.1]
CBM50+CBM50
  MBA20_02525 (AmiB) [UKY58126.1]
CBM63
  MBA20_10195 [UKY59523.1]